seleno-amino acid biosynthesis (plants)

Organism: Cucumis sativus
Source: CucumberCyc enzyme list, placed on PMN pathways by enzyme name (computationally predicted pathway/genome database)

Identifier: PWY-6936
Synonyms: Se-amino acid biosynthesis; L-selenocysteine and L-selenomethionine biosynthesis
Pathway class: Other Amino Acid Biosynthesis
Evidence in the reference record: computational

Summary (from the reference record of this pathway):
General Background Selenium is an essential micronutrient for animals and humans but has not yet been proven to be an essential micronutrient for land plants [PMID 11683552, 16307305]. There is evidence, however, of Chlamydomonas proteins that contains a selenocysteine residue suggesting that algal species might also require Se0 [PMID 17105189, 12110581]. The health requirement of Se0 for humans and animals can be met by crops and forage plants that contain selenocompounds. Helianthus annuus among the oilseed crops was shown to be a good source for this micronutrient [PMID 15012198]. In addition, there is evidence that certain seleno-compounds, including selenomethionine, have anti-carcinogenic properties [PMID 14748935]. Despite its importance as a micronutrient, higher concentrations of Se0 are toxic to humans, other animals, and plants largely because transporters and enzymes involved in sulfur and sulfo-compound metabolism can often erroneously substitute Se0 for sulfur and can misincorporate seleno-amino acids into proteins [PMID 21913064, 12753978, 16661781]. In general, plants take up both selenate and selenite from soil. A series of reduction steps converts selenate to selenide / hydrogen selenide and this is assimilated into the seleno-amino acids selenocysteine and selenomethionine [PMID 19309459]. In Se accumulator plants, these seleno-amino acids may be modified to create organic seleno-compounds for storage. Seasonal weeds like Silene gallica and Avena sterilis ludoviciana along with perennial weeds like Cirsium arvense employ this strategy and accumulate high amounts of Se0 [PMID 19800657]. Se accumulation can help to protect plants against attacks by prairie dogs, insects, and fungi (see refs in [PMID 21628258]). Other plants, like Arabidopsis thaliana col generate seleno-compounds as well, but rather than storing them, they transform them into less toxic volatile compounds such as dimethyl selenide (DMSe) that can then be released from the plants [PMID 10759525]. This process is also called phytovolatilization [PMID 19656903]. While these strategies directly benefit the plants that employ them, they can also be put to use for the phytoremediation of seleniferous soils that contain dangerously high amounts of Se0. Numerous insights into endogenous seleno-compound metabolism in plants have been gained through efforts to engineer plants that show improved selenium phytoremediation abilities [PMID 15005814, 19800657, 19893365, 17445958, 10759525]. About this pathway Selenocysteine formation likely parallels the cysteine biosynthetic pathway in plants, and may use many of the same enzymes.The first step in cysteine biosynthesis involes a serine acetyltransferase (SAT). While there is definite evidence of enzymes capable of producing O-acetyl-L-serine in Arabidopsis and many other plant species, these enzymes have not yet been explicitly linked to selenium metabolism in planta. In fact, when SAT activity is compared across different Astragalus species that accumulate vastly different levels of selenium, no correlation is detected [PMID 15941393]. Selenocysteine formation is likely to be catalyzed by O-acetyl-L-serine (thiol) lyase (OAS-TL) enzymes and selenocysteine production in the presence of O-acteyl-serine has been measured in a number of plants including including Pisum sativum (pea), clover, and several Astralagus species. This activity could be competitively inhibited by sulfur, and conversely, cysteine biosynthesis could be competetively inhibited by selenium, arguing that these reactions are catalyzed by the same enzymes. Direct evidence for OAS-TL-based production of selenocysteine has only been demonstrated in the bacteria Paracoccus denitrificans to date [PMID 14692], but it is likely that plant OAS-TLs catalyze this reaction, too. L-selenocystathionine production probably depends on the activity of the cystathionine synthase enzymes that play a comparable role in sulfate metabolism. Over-expression of an Arabidopsis CGS1 enzyme in Brassica juncea appears to increase flux through this pathway and leads to higher levels of volatile selenium compound production [PMID 14618405]. Evidence for activity of the next enzyme in the pathway, β-(seleno)cystathionine lyase can be detected in plant extracts from several species including selenium non-accumulators, such as spinach (see L-cystathione β-lyase / β L-selenocystathionase ), pea and Se accumulators, such as Astragalus bisulcatus. As seen for many other enzymes in this pathway, it is active with both the sulfur and selenium analogs. The final step toward selenomethionine biosynthesis could be catalyzed by at least three different types of enzymes if the proteins involved in methionine biosynthesis II also participate in selenomethionine (Se-Met) metabolism. For instance, E.coli has both cobalamin-dependent (2.1.1.13) and cobalamin-independent enzymes (2.1.1.14) that can catalyze the formation of Se-Met [PMID 11078203]. No cobalamin-independent candidates have been found in Arabidopsis. On the other hand, it does have three cobalamin-independent methionine synthases (see 2.1.14) which could also potentially accept selenohomocysteine, but their role in seleno-amino acid biosynthesis has not yet been tested [PMID 15024005]. These seleno-amino acids can be misincorporated during protein synthesis. To prevent this, selenium accumulating or hyperaccumulating plants typically transform them into non-coding seleno-amino acids, such as Se-methylselenocysteine or other related compounds. Non-accumulating plants employ a different strategy and further metabolize these seleno-amino acids into the production of volatile compounds that can be released into the atmosphere [PMID 16307305].

Steps:
1. L-serine + acetyl-CoA => O-acetyl-L-serine + coenzyme A (EC 2.3.1.30; SERINE-O-ACETTRAN-RXN)
   enzyme: serine acetyltransferase, encoded by Cucsa.250230, Cucsa.281470, Cucsa.044210
2. O-acetyl-L-serine + hydrogen selenide => L-selenocysteine + acetate + H+ (EC 2.5.1.47; RXN-12726)
   no enzyme is linked to this step in the database
3. L-selenocysteine + O-phospho-L-homoserine => phosphate + L-selenocystathionine (EC 2.5.1; RXN-12728)
   no enzyme is linked to this step in the database
4. L-selenocystathionine + H2O => seleno-L-homocysteine + pyruvate + ammonium (EC 4.4.1.13; RXN-12729)
   no enzyme is linked to this step in the database
5. seleno-L-homocysteine + 5-methyltetrahydropteroyl tri-L-glutamate => L-selenomethionine + tetrahydropteroyl tri-L-glutamate (EC 2.1.1.14; RXN-12730)
   no enzyme is linked to this step in the database

Genes (3): Cucsa.250230, Cucsa.281470, Cucsa.044210
